Carbohydrate-active enzymes of one genome, by CAZy family (locus or protein name [GenBank protein]).
Glycoside Hydrolases (GH) in 5 proteins; GlycosylTransferases (GT) in 5 proteins; Carbohydrate-Binding Modules (CBM) in 7 proteins

GH23
  KEA93_00210 [QUL35945.1]
GH23+CBM50+CBM50
  KEA93_03110 [QUL35553.1]
GH57
  KEA93_01775 [QUL36210.1]
  KEA93_00760 [QUL36040.1]
GH63
  KEA93_04615 [QUL35814.1]
GT26
  KEA93_01410 [QUL36148.1]
GT28
  KEA93_02600 (MurG) [QUL36352.1]
GT51
  KEA93_03535 [QUL35621.1]
GT119
  KEA93_02480 (RodA) [QUL36335.1]
  KEA93_01920 (FtsW) [QUL36236.1]
CBM50
  KEA93_01315 [QUL36133.1]
  KEA93_00800 [QUL36048.1]
  KEA93_03540 [QUL36410.1]
  KEA93_00205 [QUL35944.1]
CBM50+CBM50
  KEA93_04295 [QUL35760.1]
  KEA93_02195 [QUL36286.1]

Together, these records describe Treponema pallidum Japan303.